One subsystem of AGORA2 Salmonella enterica subsp enterica serovar Agona str 01 O 05, a genome-scale metabolic model of Salmonella enterica subsp enterica serovar Agona str 01 O 05, version 2.01: 6 reactions and 4 genes.

1. UDP-apiose:apigenin 7-O-beta-D-glucoside 2-O-beta-D-apiofuranosyltransferase
   Apigenin 7-O-beta-D-glucoside + UDP-apiose ⇌ Apigenin 7-O-[beta-D-apiosyl-(1->2)-beta-D-glucoside] + H+ + UDP  (cytosol)
   Genes: SA01_RS16670

2. arabinotriose arabinosidase, periplasmatic
   Arabinotriose + 2 H2O → 3 L-arabinose  (periplasm)

3. ATP:L-arabinose 1-phosphotransferase
   L-arabinose + ATP ⇌ ADP + beta-L-Arabinose 1-phosphate  (cytosol)
   Genes: SA01_RS21240 or WP_000143953.1

4. a-galactosidase (melibiose), EC 3.2.1.22
   H2O + Melibiose → D-Galactose + D-glucose  (cytosol)
   Genes: SA01_RS11395
   MetaNetX MNXR93706

5. a-galactosidase (stachyose), EC 3.2.1.22
   H2O + Stachyose ⇌ D-Galactose + Raffinose  (cytosol)
   Genes: SA01_RS11395
   MetaNetX MNXR35877

6. Raffinose galactohydrolase, EC 3.2.1.22
   H2O + Raffinose → D-Galactose + Sucrose  (cytosol)
   Genes: SA01_RS11395
   MetaNetX MNXR32322

Subsystem: Plant polysaccharide degradation